Lipid IV(A) biosynthesis in Chryseolinea soli

Class: Glycolipid biosynthesis. Proteins placed by automatic annotation (unreviewed entries).

Sub-pathway: lipid IV(A) from (3R)-3-hydroxytetradecanoyl-[acyl-carrier-protein] and UDP-N-acetyl-alpha-D-glucosamine
Step 2 of 6: UDP-3-O-acyl-N-acetylglucosamine deacetylase (EC 3.5.1.108); 3-hydroxyacyl-[acyl-carrier-protein] dehydratase (EC 4.2.1.59). Genes: lpxC (D4L85_17590, A0A385SKI4)
  a UDP-3-O-[(3R)-3-hydroxyacyl]-N-acetyl-alpha-D-glucosamine + H2O = a UDP-3-O-[(3R)-3-hydroxyacyl]-alpha-D-glucosamine + acetate [RHEA:67816]
  a (3R)-hydroxyacyl-[ACP] = a (2E)-enoyl-[ACP] + H2O [RHEA:13097]
Step 6 of 6: tetraacyldisaccharide 4'-kinase (EC 2.7.1.130). Genes: lpxK (D4L85_27865, A0A385SW19)
  a lipid A disaccharide + ATP = a lipid IVA + ADP + H(+) [RHEA:67840]
